Inositol phosphate metabolism - Battus philenor (pipe-vine swallowtail)
KEGG pathway bphi00562
Organism: Battus philenor (pipe-vine swallowtail) (Eukaryotes > Animals > Insects > Lepidoptera)
Genes are placed on KEGG's reference pathway by orthology. The organism may not use every step.
Class: Metabolism > Carbohydrate metabolism

## Inositol phosphate metabolism, PI=> PIP2 => Ins(1,4,5)P3 => Ins(1,3,4,5)P4 (module M00130, complete in this genome)
Step 1: 1-Phosphatidyl-D-myo-inositol => 1-Phosphatidyl-1D-myo-inositol 4-phosphate. ATP + 1-Phosphatidyl-D-myo-inositol <=> ADP + 1-Phosphatidyl-1D-myo-inositol 4-phosphate (R03361, EC 2.7.1.67). Catalysed by phosphatidylinositol 4-kinase A: Pi4KIIIalpha (137923938); phosphatidylinositol 4-kinase type 2: Pi4KIIalpha (137920162); phosphatidylinositol 4-kinase B: fwd (137931492).
Step 2: 1-Phosphatidyl-1D-myo-inositol 4-phosphate => 1-Phosphatidyl-D-myo-inositol 4,5-bisphosphate. ATP + 1-Phosphatidyl-1D-myo-inositol 4-phosphate <=> ADP + 1-Phosphatidyl-D-myo-inositol 4,5-bisphosphate (R03469, EC 2.7.1.68). Catalysed by 1-phosphatidylinositol-4-phosphate 5-kinase: PIP5K59B (137923102).
Step 3: 1-Phosphatidyl-D-myo-inositol 4,5-bisphosphate => D-myo-Inositol 1,4,5-trisphosphate. 1-Phosphatidyl-D-myo-inositol 4,5-bisphosphate + H2O <=> D-myo-Inositol 1,4,5-trisphosphate + 1,2-Diacyl-sn-glycerol (R03435, EC 3.1.4.11). Catalysed by phosphatidylinositol phospholipase C, gamma-1: sl (137922227); phosphatidylinositol phospholipase C, beta: norpA (137928912), Plc21C (137933057); phosphatidylinositol phospholipase C, epsilon: 137926333.
Step 4: D-myo-Inositol 1,4,5-trisphosphate => 1D-myo-Inositol 1,3,4,5-tetrakisphosphate. ATP + D-myo-Inositol 1,4,5-trisphosphate <=> ADP + 1D-myo-Inositol 1,3,4,5-tetrakisphosphate (R03433, EC 2.7.1.127). Catalysed by 1D-myo-inositol-triphosphate 3-kinase: IP3K1 (137930215), IP3K2 (137931879).

## Inositol phosphate metabolism, Ins(1,3,4)P3 => phytate (module M00132, complete in this genome)
Step 1: 1D-myo-Inositol 1,3,4-trisphosphate => 1D-myo-Inositol 1,3,4,6-tetrakisphosphate. ATP + 1D-myo-Inositol 1,3,4-trisphosphate <=> ADP + 1D-myo-Inositol 1,3,4,6-tetrakisphosphate (R03429, EC 2.7.1.159). Catalysed by inositol-1,3,4-trisphosphate 5/6-kinase / inositol-tetrakisphosphate 1-kinase: 137929709.
Step 2: 1D-myo-Inositol 1,3,4,6-tetrakisphosphate => 1D-myo-Inositol 1,3,4,5,6-pentakisphosphate. ATP + 1D-myo-Inositol 1,3,4,6-tetrakisphosphate <=> ADP + 1D-myo-Inositol 1,3,4,5,6-pentakisphosphate (R03478, EC 2.7.1.140). Catalysed by inositol-polyphosphate multikinase: Ipk2 (137918605).
Step 3: 1D-myo-Inositol 1,3,4,5,6-pentakisphosphate => Phytic acid. Phytic acid + ADP <=> 1D-myo-Inositol 1,3,4,5,6-pentakisphosphate + ATP (R05202, EC 2.7.1.158). Catalysed by inositol-pentakisphosphate 2-kinase: Ipk1 (137926878).

## Inositol phosphate metabolism, Ins(1,3,4,5)P4 => Ins(1,3,4)P3 => myo-inositol (module M00131, partly present)
Step 1: 1D-myo-Inositol 1,3,4,5-tetrakisphosphate => 1D-myo-Inositol 1,3,4-trisphosphate. 1D-myo-Inositol 1,3,4,5-tetrakisphosphate + H2O <=> 1D-myo-Inositol 1,3,4-trisphosphate + Orthophosphate (R03430, EC 3.1.3.56). Catalysed by inositol polyphosphate 5-phosphatase INPP5A: 5PtaseI (137925924); inositol polyphosphate 5-phosphatase INPP5J/K: 137933328.
Step 2: 1D-myo-Inositol 1,3,4-trisphosphate => D-myo-Inositol 3,4-bisphosphate. 1D-myo-Inositol 1,3,4-trisphosphate + H2O <=> D-myo-Inositol 3,4-bisphosphate + Orthophosphate (R03427, EC 3.1.3.57). Catalysed by inositol polyphosphate 1-phosphatase: Ipp (137931649).
Step 3: D-myo-Inositol 3,4-bisphosphate => 1D-myo-Inositol 3-phosphate. Reaction R04372. No gene is listed for this step.
Step 4: 1D-myo-Inositol 3-phosphate => myo-Inositol. 1D-myo-Inositol 3-phosphate + H2O <=> myo-Inositol + Orthophosphate (R01187, EC 3.1.3.25). Catalysed by myo-inositol-1(or 4)-monophosphatase: 137932215.

## Further reactions
* 1-Phosphatidyl-D-myo-inositol => Inositol 1-phosphate. 1-Phosphatidyl-D-myo-inositol + H2O <=> Inositol 1-phosphate + 1,2-Diacyl-sn-glycerol (R03332, EC 3.1.4.11). Catalysed by phosphatidylinositol phospholipase C, gamma-1: sl; phosphatidylinositol phospholipase C, beta: norpA, Plc21C; phosphatidylinositol phospholipase C, epsilon: 137926333.
* Inositol 1-phosphate => myo-Inositol. Inositol 1-phosphate + H2O <=> myo-Inositol + Orthophosphate (R01185, EC 3.1.3.25). Catalysed by myo-inositol-1(or 4)-monophosphatase: 137932215.
* myo-Inositol <=> 2,4,6/3,5-Pentahydroxycyclohexanone. myo-Inositol + NAD+ <=> 2,4,6/3,5-Pentahydroxycyclohexanone + NADH + H+ (R01183, EC 1.1.1.18). Catalysed by myo-inositol 2-dehydrogenase / D-chiro-inositol 1-dehydrogenase: 137928757, 137928897.
* 3-Oxopropanoate => Acetyl-CoA. 3-Oxopropanoate + CoA + NAD+ <=> Acetyl-CoA + CO2 + NADH + H+ (R00705, EC 1.2.1.18, 1.2.1.27). Catalysed by malonate-semialdehyde dehydrogenase (acetylating) / methylmalonate-semialdehyde dehydrogenase: 137928923.
* 3-Oxopropanoate => Acetyl-CoA. 3-Oxopropanoate + CoA + NADP+ <=> Acetyl-CoA + CO2 + NADPH + H+ (R00706, EC 1.2.1.18). Catalysed by malonate-semialdehyde dehydrogenase (acetylating) / methylmalonate-semialdehyde dehydrogenase: 137928923.
* Glycerone phosphate => D-Glyceraldehyde 3-phosphate. D-Glyceraldehyde 3-phosphate <=> Glycerone phosphate (R01015, EC 5.3.1.1). Catalysed by triosephosphate isomerase (TIM): Tpi (137921300).
* myo-Inositol => D-Glucuronate. myo-Inositol + Oxygen <=> D-Glucuronate + H2O (R01184, EC 1.13.99.1). Catalysed by inositol oxygenase: 137923981, 137924416, 137924429.
* myo-Inositol => 1-Phosphatidyl-D-myo-inositol. CDP-diacylglycerol + myo-Inositol <=> CMP + 1-Phosphatidyl-D-myo-inositol (R01802, EC 2.7.8.11). Catalysed by CDP-diacylglycerol--inositol 3-phosphatidyltransferase: Pis (137924179).
* 1-Phosphatidyl-D-myo-inositol => 1-Phosphatidyl-1D-myo-inositol 3-phosphate. ATP + 1-Phosphatidyl-D-myo-inositol <=> ADP + 1-Phosphatidyl-1D-myo-inositol 3-phosphate (R03362, EC 2.7.1.137, 2.7.1.154). Catalysed by phosphatidylinositol 3-kinase: Pi3K59F (137923170); phosphatidylinositol-4-phosphate 3-kinase: Pi3K68D (137928605).
* 1-Phosphatidyl-1D-myo-inositol 3-phosphate => 1-Phosphatidyl-D-myo-inositol. 1-Phosphatidyl-1D-myo-inositol 3-phosphate + H2O <=> 1-Phosphatidyl-D-myo-inositol + Orthophosphate (R03363, EC 3.1.3.67). Catalysed by phosphatidylinositol-3,4,5-trisphosphate 3-phosphatase and dual-specificity protein phosphatase PTEN: Pten (137918676).
* Phosphatidylinositol-3,4,5-trisphosphate => 1-Phosphatidyl-D-myo-inositol 4,5-bisphosphate. Phosphatidylinositol-3,4,5-trisphosphate + H2O <=> 1-Phosphatidyl-D-myo-inositol 4,5-bisphosphate + Orthophosphate (R04513, EC 3.1.3.67). Catalysed by phosphatidylinositol-3,4,5-trisphosphate 3-phosphatase and dual-specificity protein phosphatase PTEN: Pten.
* 1-Phosphatidyl-D-myo-inositol 4,5-bisphosphate => 1-Phosphatidyl-1D-myo-inositol 4-phosphate. 1-Phosphatidyl-D-myo-inositol 4,5-bisphosphate + H2O <=> 1-Phosphatidyl-1D-myo-inositol 4-phosphate + Orthophosphate (R04404, EC 3.1.3.36). Catalysed by inositol polyphosphate 5-phosphatase INPP5B/F: Ocrl (137922149); inositol polyphosphate 5-phosphatase INPP5E: INPP5E (137932270); synaptojanin: Synj (137932904).
* 1-Phosphatidyl-1D-myo-inositol 4-phosphate => 1-Phosphatidyl-1D-myo-inositol 3,4-bisphosphate. ATP + 1-Phosphatidyl-1D-myo-inositol 4-phosphate <=> ADP + 1-Phosphatidyl-1D-myo-inositol 3,4-bisphosphate (R05795, EC 2.7.1.154). Catalysed by phosphatidylinositol-4-phosphate 3-kinase: Pi3K68D.
* 1-Phosphatidyl-1D-myo-inositol 3-phosphate => 1-Phosphatidyl-1D-myo-inositol 3,5-bisphosphate. ATP + 1-Phosphatidyl-1D-myo-inositol 3-phosphate <=> ADP + 1-Phosphatidyl-1D-myo-inositol 3,5-bisphosphate (R05802, EC 2.7.1.150). Catalysed by 1-phosphatidylinositol-3-phosphate 5-kinase: fab1 (137919540).
* 1-Phosphatidyl-1D-myo-inositol 3,5-bisphosphate => 1-Phosphatidyl-1D-myo-inositol 5-phosphate. 1-Phosphatidyl-1D-myo-inositol 3,5-bisphosphate + H2O <=> 1-Phosphatidyl-1D-myo-inositol 5-phosphate + Orthophosphate (R10928, EC 3.1.3.95). Catalysed by myotubularin-related protein 1/2: mtm (137929574); myotubularin-related protein 3/4: 137923961; myotubularin-related protein 6/7/8: Mtmr6 (137923675).
* 1-Phosphatidyl-1D-myo-inositol 5-phosphate => 1-Phosphatidyl-D-myo-inositol 4,5-bisphosphate. ATP + 1-Phosphatidyl-1D-myo-inositol 5-phosphate <=> ADP + 1-Phosphatidyl-D-myo-inositol 4,5-bisphosphate (R05803, EC 2.7.1.149). Catalysed by 1-phosphatidylinositol-5-phosphate 4-kinase: PIP4K (137923196).
* 1-Phosphatidyl-D-myo-inositol 4,5-bisphosphate => Phosphatidylinositol-3,4,5-trisphosphate. ATP + 1-Phosphatidyl-D-myo-inositol 4,5-bisphosphate <=> ADP + Phosphatidylinositol-3,4,5-trisphosphate (R04545, EC 2.7.1.153). Catalysed by phosphatidylinositol-4,5-bisphosphate 3-kinase catalytic subunit alpha/beta/delta: Pi3K92E (137930672).
* Phosphatidylinositol-3,4,5-trisphosphate => 1-Phosphatidyl-1D-myo-inositol 3,4-bisphosphate. Phosphatidylinositol-3,4,5-trisphosphate + H2O <=> 1-Phosphatidyl-1D-myo-inositol 3,4-bisphosphate + Orthophosphate (R09827, EC 3.1.3.36). Catalysed by inositol polyphosphate 5-phosphatase INPP5B/F: Ocrl; inositol polyphosphate 5-phosphatase INPP5E: INPP5E; synaptojanin: Synj.
* 1-Phosphatidyl-1D-myo-inositol 3,5-bisphosphate => 1-Phosphatidyl-1D-myo-inositol 3-phosphate. 1-Phosphatidyl-1D-myo-inositol 3,5-bisphosphate + H2O <=> 1-Phosphatidyl-1D-myo-inositol 3-phosphate + Orthophosphate (R12124, EC 3.1.3.-). Catalysed by phosphatidylinositol 3,5-bisphosphate 5-phosphatase: FIG4 (137932687).
* 1-Phosphatidyl-1D-myo-inositol 4-phosphate => 1-Phosphatidyl-D-myo-inositol. 1-Phosphatidyl-1D-myo-inositol 4-phosphate + H2O <=> 1-Phosphatidyl-D-myo-inositol + Orthophosphate (R11680, EC 3.1.3.-). Catalysed by phosphatidylinositol 4-phosphatase: Sac1 (137925464); phosphatidylinositol 4-phosphatase: sp3 (137926072).
* D-myo-Inositol 1,4,5-trisphosphate => 1D-myo-Inositol 1,4-bisphosphate. D-myo-Inositol 1,4,5-trisphosphate + H2O <=> 1D-myo-Inositol 1,4-bisphosphate + Orthophosphate (R03394, EC 3.1.3.56). Catalysed by inositol polyphosphate 5-phosphatase INPP5A: 5PtaseI; inositol polyphosphate 5-phosphatase INPP5J/K: 137933328.
* 1D-myo-Inositol 1,4-bisphosphate => myo-Inositol 4-phosphate. 1D-myo-Inositol 1,4-bisphosphate + H2O <=> myo-Inositol 4-phosphate + Orthophosphate (R03393, EC 3.1.3.57). Catalysed by inositol polyphosphate 1-phosphatase: Ipp.
* myo-Inositol 4-phosphate => myo-Inositol. myo-Inositol 4-phosphate + H2O <=> myo-Inositol + Orthophosphate (R01186, EC 3.1.3.25). Catalysed by myo-inositol-1(or 4)-monophosphatase: 137932215.
* D-myo-Inositol 1,4,5-trisphosphate => 1D-myo-Inositol 1,4,5,6-tetrakisphosphate. ATP + D-myo-Inositol 1,4,5-trisphosphate <=> ADP + 1D-myo-Inositol 1,4,5,6-tetrakisphosphate (R05800, EC 2.7.1.151). Catalysed by inositol-polyphosphate multikinase: Ipk2.
* 1D-myo-Inositol 1,4,5,6-tetrakisphosphate => 1D-myo-Inositol 1,3,4,5,6-pentakisphosphate. ATP + 1D-myo-Inositol 1,4,5,6-tetrakisphosphate <=> ADP + 1D-myo-Inositol 1,3,4,5,6-pentakisphosphate (R05801, EC 2.7.1.151). Catalysed by inositol-polyphosphate multikinase: Ipk2.
* 1D-myo-Inositol 1,3,4,5-tetrakisphosphate => D-myo-Inositol 1,4,5-trisphosphate. 1D-myo-Inositol 1,3,4,5-tetrakisphosphate + H2O <=> D-myo-Inositol 1,4,5-trisphosphate + Orthophosphate (R03434, EC 3.1.3.62). Catalysed by multiple inositol-polyphosphate phosphatase / 2,3-bisphosphoglycerate 3-phosphatase: Mipp2 (137930472), 137930963, 137931174, 137932463, 137933541.
* 1D-myo-Inositol 1,3,4-trisphosphate => 1D-myo-Inositol 1,3,4,5-tetrakisphosphate. ATP + 1D-myo-Inositol 1,3,4-trisphosphate <=> ADP + 1D-myo-Inositol 1,3,4,5-tetrakisphosphate (R03428, EC 2.7.1.159). Catalysed by inositol-1,3,4-trisphosphate 5/6-kinase / inositol-tetrakisphosphate 1-kinase: 137929709.
* Phytic acid => 1-Diphosinositol pentakisphosphate. ATP + Phytic acid <=> ADP + 1-Diphosinositol pentakisphosphate (R05799, EC 2.7.4.24). Catalysed by inositol-hexakisphosphate/diphosphoinositol-pentakisphosphate 1-kinase: l(1)G0196 (137930484).
* 1-Diphosinositol pentakisphosphate => 1D-myo-Inositol 1,5-bis(diphosphate) 2,3,4,6-tetrakisphosphate. ATP + 1-Diphosinositol pentakisphosphate <=> ADP + 1D-myo-Inositol 1,5-bis(diphosphate) 2,3,4,6-tetrakisphosphate (R10548, EC 2.7.4.21). Catalysed by inositol-hexakisphosphate 5-kinase: Ip6k (137933306).
* Phytic acid => 5-PP-InsP5. ATP + Phytic acid <=> ADP + 5-PP-InsP5 (R09087, EC 2.7.4.21). Catalysed by inositol-hexakisphosphate 5-kinase: Ip6k.
* 5-PP-InsP5 => 1D-myo-Inositol 1,5-bis(diphosphate) 2,3,4,6-tetrakisphosphate. ATP + 5-PP-InsP5 <=> ADP + 1D-myo-Inositol 1,5-bis(diphosphate) 2,3,4,6-tetrakisphosphate (R08964, EC 2.7.4.24). Catalysed by inositol-hexakisphosphate/diphosphoinositol-pentakisphosphate 1-kinase: l(1)G0196.
* 1D-myo-Inositol 3,4,5,6-tetrakisphosphate <=> 1D-myo-Inositol 1,3,4,5,6-pentakisphosphate. ATP + 1D-myo-Inositol 3,4,5,6-tetrakisphosphate <=> ADP + 1D-myo-Inositol 1,3,4,5,6-pentakisphosphate (R03479, EC 2.7.1.134). Catalysed by inositol-1,3,4-trisphosphate 5/6-kinase / inositol-tetrakisphosphate 1-kinase: 137929709.
* D-Glucose 6-phosphate <=> 1D-myo-Inositol 3-phosphate (R07324, EC 5.5.1.4). Catalysed by myo-inositol-1-phosphate synthase: Inos (137919068).
* 1D-chiro-Inositol <=> 1-Keto-D-chiro-inositol. 1D-chiro-Inositol + NAD+ <=> 1-Keto-D-chiro-inositol + NADH + H+ (R09951, EC 1.1.1.369). Catalysed by myo-inositol 2-dehydrogenase / D-chiro-inositol 1-dehydrogenase: 137928757, 137928897.

## Modules complete in this genome
* Inositol phosphate metabolism, PI=> PIP2 => Ins(1,4,5)P3 => Ins(1,3,4,5)P4 (M00130)
* Inositol phosphate metabolism, Ins(1,3,4)P3 => phytate (M00132)
